# 19 > 1 > 7 > 2

Organism: Solanum tuberosum
Source: MapMan bin assignment (Mercator4 v7, UniTato)

Genes assigned to this bin (1):
- Soltu.DM.01G029950

Identifier: 19.1.7.2
Parent bin: 19 > 1 > 7
